Pyridoxine 5'-phosphate biosynthesis in Allobosea psychrotolerans

Class: Cofactor biosynthesis. Proteins placed by automatic annotation (unreviewed entries).

Sub-pathway: pyridoxine 5'-phosphate from D-erythrose 4-phosphate
Step 4 of 5: 4-hydroxythreonine-4-phosphate dehydrogenase (EC 1.1.1.262). Genes: pdxA (CYD53_102281, A0A2S4ML85)
  4-(phosphooxy)-L-threonine + NAD(+) = 3-amino-2-oxopropyl phosphate + CO2 + NADH [RHEA:32275]
Step 5 of 5: pyridoxine 5'-phosphate synthase (EC 2.6.99.2). Genes: pdxJ (CYD53_10799, A0A2S4M995)
  3-amino-2-oxopropyl phosphate + 1-deoxy-D-xylulose 5-phosphate = pyridoxine 5'-phosphate + phosphate + 2 H2O + H(+) [RHEA:15265]
